Glycerolipid metabolism - Latimeria chalumnae (coelacanth)
KEGG pathway lcm00561
Organism: Latimeria chalumnae (coelacanth) (Eukaryotes > Animals > Fishes > Coelacanthiformes)
Genes are placed on KEGG's reference pathway by orthology. The organism may not use every step.
Class: Metabolism > Lipid metabolism

Triacylglycerol biosynthesis (module M00089, complete in this genome)
1) sn-Glycerol 3-phosphate => 1-Acyl-sn-glycerol 3-phosphate. sn-Glycerol 3-phosphate + Acyl-CoA <=> 1-Acyl-sn-glycerol 3-phosphate + CoA (R00851, EC 2.3.1.15). Catalysed by glycerol-3-phosphate O-acyltransferase 1/2: GPAM (102351156), GPAT2 (106705653); glycerol-3-phosphate O-acyltransferase 3/4: GPAT3 (102345852), GPAT4 (102365852).
2) 1-Acyl-sn-glycerol 3-phosphate => Phosphatidate. Phosphatidate + CoA <=> 1-Acyl-sn-glycerol 3-phosphate + Acyl-CoA (R02241, EC 2.3.1.51). Catalysed by lysophosphatidate acyltransferase: AGPAT2 (102345535), AGPAT1 (102367142); lysocardiolipin and lysophospholipid acyltransferase: LCLAT1 (102363270); lysophospholipid acyltransferase 1/2: MBOAT2 (102364732), MBOAT1 (102347223); lysophosphatidic acid acyltransferase / lysophosphatidylinositol acyltransferase: AGPAT3 (102365905), AGPAT4 (102366840); lysophosphatidiate acyltransferase: AGPAT5 (102358621).
3) Phosphatidate => 1,2-Diacyl-sn-glycerol. Phosphatidate + H2O <=> 1,2-Diacyl-sn-glycerol + Orthophosphate (R02239, EC 3.1.3.4). Catalysed by phospholipid phosphatase: PLPP2A (102352131), PLPP1A (102361613), PLPP3 (102365207), PPAP2D (102349675); phosphatidate phosphatase LPIN: LPIN2 (102346820), 102366268, LPIN1A (102356844); diacylglycerol diphosphate phosphatase / phosphatidate phosphatase: PLPP5 (102359428), PLPP4 (102362882).
4) 1,2-Diacyl-sn-glycerol => Triacylglycerol. Triacylglycerol + CoA <=> 1,2-Diacyl-sn-glycerol + Acyl-CoA (R02251, EC 2.3.1.20). Catalysed by diacylglycerol O-acyltransferase 1: 102358735, DGAT1 (102349959); diacylglycerol O-acyltransferase 2: DGAT2 (102351093), 102360601, MOGAT3 (102359647).

Acylglycerol degradation (module M00098, complete in this genome)
1) Triacylglycerol => 1,2-Diacyl-sn-glycerol. Triacylglycerol + H2O <=> 1,2-Diacyl-sn-glycerol + Fatty acid (R02250, EC 3.1.1.3). Catalysed by bile salt-stimulated lipase: 102351701, CEL (102353515); pancreatic lipase-related protein 1: 102352584; patatin-like phospholipase domain-containing protein 2: PNPLA1 (102364578), PNPLA2 (102349054); hepatic triacylglycerol lipase: LIPCA (102351856).
2) 1,2-Diacyl-sn-glycerol => 1-Acylglycerol. 1,2-Diacyl-sn-glycerol + H2O <=> 1-Acylglycerol + Fatty acid (R02687, EC 3.1.1.3). Catalysed by bile salt-stimulated lipase: 102351701, CEL; pancreatic lipase-related protein 1: 102352584; patatin-like phospholipase domain-containing protein 2: PNPLA1, PNPLA2; hepatic triacylglycerol lipase: LIPCA.
3) 1-Acylglycerol => Glycerol. 1-Acylglycerol + H2O <=> Glycerol + Fatty acid (R01351, EC 3.1.1.23). Catalysed by acylglycerol lipase: MGLL (102351047); abhydrolase domain-containing protein 16A: ABHD16A (102360230).

Further reactions
* Glycerol => sn-Glycerol 3-phosphate. ATP + Glycerol <=> ADP + sn-Glycerol 3-phosphate (R00847, EC 2.7.1.30). Catalysed by glycerol kinase: GK (102351316).
* 1-Acylglycerol => 1-Acyl-sn-glycerol 3-phosphate. ATP + 1-Acylglycerol <=> ADP + 1-Acyl-sn-glycerol 3-phosphate (R02757, EC 2.7.1.94). Catalysed by acylglycerol kinase: AGK (102352004).
* 1-Acylglycerol => 1,2-Diacyl-sn-glycerol. Acyl-CoA + 1-Acylglycerol <=> CoA + 1,2-Diacyl-sn-glycerol (R03755, EC 2.3.1.22). Catalysed by 2-acylglycerol O-acyltransferase 2: MOGAT2 (102350286).
* 1,2-Diacyl-sn-glycerol => Phosphatidate. ATP + 1,2-Diacyl-sn-glycerol <=> ADP + Phosphatidate (R02240, EC 2.7.1.107). Catalysed by diacylglycerol kinase (ATP): DGKZA (102357395), DGKAA (102364090), SI:DKEY-172J4.3 (102353881), DGKB (102364122), DGKE (102356410), DGKH (102360050), DGKG (102346112), DGKD (102356117), DGKQ (102363626).
* Digalactosyl-diacylglycerol => 1,2-Diacyl-3-beta-D-galactosyl-sn-glycerol. Digalactosyl-diacylglycerol + H2O <=> 1,2-Diacyl-3-beta-D-galactosyl-sn-glycerol + D-Galactose (R04470, EC 3.2.1.22). Catalysed by alpha-galactosidase: GLA (102347864).
* Triacylglycerol => Fatty acid + 1,2-Diacyl-sn-glycerol. Glycerol + Fatty acid <=> Triacylglycerol (R01350, EC 3.1.1.34). Catalysed by lipoprotein lipase: LPLA (102349247), LPL2A (102362907).
* 1-Acylglycerol => 1,2-Diacyl-sn-glycerol. 2,3-Dehydroacyl-CoA + 1-Acylglycerol <=> CoA + 1,2-Diacyl-sn-glycerol (R03756, EC 2.3.1.22). Catalysed by 2-acylglycerol O-acyltransferase 2: MOGAT2.
* Glycerone => Glycerone phosphate. ATP + Glycerone <=> ADP + Glycerone phosphate (R01011, EC 2.7.1.29). Catalysed by triose/dihydroxyacetone kinase / FAD-AMP lyase (cyclizing): TKFC (102352724).
* Glycerol <=> D-Glyceraldehyde. Glycerol + NAD+ <=> D-Glyceraldehyde + NADH + H+ (R01036, EC 1.1.1.21). Catalysed by aldehyde reductase: AKR1B1 (102361295).
* D-Glyceraldehyde <=> D-Glycerate. D-Glyceraldehyde + NAD+ + H2O <=> D-Glycerate + NADH + H+ (R01752, EC 1.2.1.3). Catalysed by aldehyde dehydrogenase (NAD+): ALDH1B1 (102356628), ALDH2 (102360306), ALDH16A1 (102358499), ALDH3A2B (102356170); aldehyde dehydrogenase family 9 member A1: ALDH9A1A.1 (102350441); aldehyde dehydrogenase family 7 member A1: ALDH7A1 (102356888).
* D-Glycerate => 2-Phospho-D-glycerate. D-Glycerate + ATP <=> 2-Phospho-D-glycerate + ADP (R08572, EC 2.7.1.165). Catalysed by glycerate 2-kinase: GLYCTK (102347757).
* Glycerol <=> D-Glyceraldehyde. Glycerol + NADP+ <=> D-Glyceraldehyde + NADPH + H+ (R01041, EC 1.1.1.2, 1.1.1.21). Catalysed by alcohol dehydrogenase (NADP+): AKR1A1A (102347995), AKR1A1B (102356304); aldehyde reductase: AKR1B1.

Compounds on the reference map, across all species
UDP-glucose; Acyl-CoA; sn-Glycerol 3-phosphate; D-Glucose 1-phosphate; Glycerone phosphate; Glycerol; Fatty acid; Acyl-[acyl-carrier protein]; Glycerone; 3-Phospho-D-glycerate; D-Glycerate; Phosphatidate; Triacylglycerol; D-Glyceraldehyde; 2-Phospho-D-glycerate; 1,2-Diacyl-sn-glycerol; 1-Acyl-sn-glycerol 3-phosphate; 3-Hydroxypropanal; 1-Acylglycerol; Acyl phosphate; Propane-1,3-diol; 1,2-Diacyl-3-beta-D-galactosyl-sn-glycerol; 3-D-Glucosyl-1,2-diacylglycerol; 2-Acyl-3-O-(beta-D-galactosyl)-sn-glycerol; 1,2-Diacyl-3-[3-(alpha-D-N-acetylneuraminyl)-beta-D-galactosyl]-sn-glycerol; 3-beta-D-Galactosyl-sn-glycerol; Digalactosyl-diacylglycerol; Acyl1-monogalactosyl-diacylglycerol; Diglucosyldiacylglycerol; Glycerophosphoglycoglycerolipid; Lipoteichoic acid; 1,2-Diacyl-3-alpha-D-glucosyl-sn-glycerol; alpha-Kojibiosyldiacylglycerol; UDP-6-sulfoquinovose; Sulfoquinovosyldiacylglycerol; Glycerophosphoglycoglycerolipid; Lipoteichoic acid; 1,2-Diacyl-3-O-[beta-D-galactosyl-(1->6)-beta-D-galactosyl]-sn-glycerol

Modules complete in this genome
* Acylglycerol degradation (M00098)
* Triacylglycerol biosynthesis (M00089)

Related pathways
* Glycolysis / Gluconeogenesis; Fatty acid degradation; Glycerophospholipid metabolism
